Organism: Desulfosarcina alkanivorans. Proteins placed by automatic annotation (unreviewed entries).

Sub-pathway: L-glutamate from L-proline
Step 1 of 2: proline dehydrogenase (EC 1.5.5.2). Genes: putA (DSCA_46710, A0A5K7YUP3)
  L-proline + a quinone = (S)-1-pyrroline-5-carboxylate + a quinol + H(+) [RHEA:23784]
Step 2 of 2: L-glutamate gamma-semialdehyde dehydrogenase (EC 1.2.1.88). Genes: pruA (DSCA_43650, A0A5K7YQ32)
  L-glutamate 5-semialdehyde + NAD(+) + H2O = L-glutamate + NADH + 2 H(+) [RHEA:30235]

Pathway: L-proline degradation into L-glutamate (amino-acid degradation) in Desulfosarcina alkanivorans.
